Organism: Galdieria sulphuraria
Source: MapMan bin assignment (Mercator4 X4, Ensembl Plants 39)

BLOS1 component (1):
- Gasu_58730 (uncharacterized protein)

MapMan bin: Vesicle trafficking > endomembrane trafficking > BLOC-1 endosome-to-vacuole sorting complex
Identifier: 22.6.3
Parent bin: Vesicle trafficking > endomembrane trafficking
Child terms with annotated genes: Vesicle trafficking > endomembrane trafficking > BLOC-1 endosome-to-vacuole sorting complex > BLOS1 component (1)
